RNA processing > ribonuclease activities > RNA-dependent RNase P complex > component RPP38/POP3
Oryza sativa Kitaake, MapMan bin assignment (PLAZA 5.0)

Identifier: 16.6.3.3
Parent bin: RNA processing > ribonuclease activities > RNA-dependent RNase P complex

Genes assigned to this bin (1):
- OsKitaake07g243400
